Pyruvate metabolism in Legionella tunisiensis LegM
Subsystem of EMBL GEMs Legionella tunisiensis LegM, a genome-scale metabolic model of Legionella tunisiensis LegM. It holds 4 reactions and 4 genes.
The model file names no subsystems; reactions are grouped by the subsystem or pathway that their identifiers have in BiGG, VMH, KEGG or MetaCyc, so a group may be only a fragment of its pathway.

- Acetate + ATP + CoA -> Acetyl-CoA + AMP + Diphosphate in the cytosol. Acetyl-CoA synthetase (EC 6.2.1.1), encoded by WP_019216329.1.
- H+ + Oxaloacetate -> CO2 + Pyruvate in the cytosol. Oxaloacetate decarboxylase (EC 4.1.1.3), encoded by WP_019217348.1.
- Acetaldehyde + H+ + NADH -> Ethanol + NAD+ in the cytosol. Alcohol dehydrogenase  reverse rxn  acetaldehyde   ethanol (EC 1.1.1.71), encoded by WP_019216395.1 or WP_019216907.1.
- Ethanol + NAD+ <-> Acetaldehyde + H+ + NADH in the cytosol. Alcohol dehydrogenase (ethanol) (EC 1.1.1.71), encoded by WP_019216395.1 or WP_019216907.1.

Genes: WP_019216329.1, WP_019216395.1, WP_019216907.1, WP_019217348.1